# Nucleotide metabolism > purines > catabolism > NSH1-NSH2 nucleoside hydrolase heterodimer > component NSH2

Organism: Petunia axillaris
Source: MapMan bin assignment (PLAZA 5.0)

Genes assigned to this bin (1):
- Peaxi162Scf00057g02317

Identifier: 6.1.5.3.2
Parent bin: Nucleotide metabolism > purines > catabolism > NSH1-NSH2 nucleoside hydrolase heterodimer
